Organism: Candidatus Chryseobacterium massiliense. Proteins placed by automatic annotation (unreviewed entries).

Sub-pathway: 5-aminolevulinate from L-glutamyl-tRNA(Glu)
Step 1 of 2: glutamyl-tRNA reductase (EC 1.2.1.70). Genes: hemA (DRF68_08410, A0A3D9BBL1)
  (S)-4-amino-5-oxopentanoate + tRNA(Glu) + NADP(+) = L-glutamyl-tRNA(Glu) + NADPH + H(+) [RHEA:12344]
Step 2 of 2: glutamate-1-semialdehyde 2,1-aminomutase (EC 5.4.3.8). Genes: hemL (DRF68_01645, A0A3D9BH79)
  (S)-4-amino-5-oxopentanoate = 5-aminolevulinate [RHEA:14265]

Sub-pathway: coproporphyrinogen-III from 5-aminolevulinate
Step 1 of 4: porphobilinogen synthase (EC 4.2.1.24). Genes: DRF68_01195 (A0A3D9BHG6)
  2 5-aminolevulinate = porphobilinogen + 2 H2O + H(+) [RHEA:24064]
Step 4 of 4: uroporphyrinogen decarboxylase (EC 4.1.1.37). Genes: hemE (DRF68_08435, A0A3D9BAU0)
  uroporphyrinogen III + 4 H(+) = coproporphyrinogen III + 4 CO2 [RHEA:19865]

Sub-pathway: protoporphyrinogen-IX from coproporphyrinogen-III (AdoMet route)
Step 1 of 1: coproporphyrinogen dehydrogenase (EC 1.3.98.3). Genes: hemN (DRF68_16425, A0A3D9ARW5)
  coproporphyrinogen III + 2 S-adenosyl-L-methionine = protoporphyrinogen IX + 2 5'-deoxyadenosine + 2 L-methionine + 2 CO2 [RHEA:15425]

Sub-pathway: protoporphyrin-IX from protoporphyrinogen-IX
Step 1 of 1. Genes: DRF68_07350 (A0A3D9BCI1)
  protoporphyrinogen IX + 3 A = protoporphyrin IX + 3 AH2 [RHEA:62000]

Pathway: protoporphyrin-IX biosynthesis (porphyrin-containing compound metabolism) in Candidatus Chryseobacterium massiliense.
